EMBL GEMs Haliea salexigens DSM 19537: Exchange and demand reactions
Organism: Haliea salexigens DSM 19537
134 reactions.

Boundary reactions, extracellular space, both ways: D-Glucose; H2O; H+; Bicarbonate; 2-Phosphoglycolate; L-Leucine; 3-Methylbutanoic acid; L-Alanine; Chloride; L-Arabinose; Acetoacetate; Acetaldehyde; Acetate; Choline; Phosphate; Ammonium; Adenine; L-Malate; L-Asparagine; L-Cysteine; D-Alanine; Glycine; L-Serine; L-Threonine; L-Arginine; Cys-Gly; N-Acetyl-D-glucosamine(anhydrous)N-Acetylmuramic acid; Fe3+; L-Lysine; L-Aspartate; Arsenite; Arsenate; Potassium; Beta-Alanine; Methanol; Butanesulfonate; Butyrate (n-C4:0); Benzyl alcohol; Benzoate; Calcium; 1,5-Diaminopentane; Catechol; Choline sulfate; Citrate; Magnesium; Mn2+; Co2+; Zinc; Formate; Cold adapted KDO(2)-lipid (A); Oxalate; CO2; Core oligosaccharide lipid A; Cu2+; Cu+; O2; L-Glutamate; Decanoate (n-C10:0); Dodecanoate (n-C12:0); D-Serine; Phosphoethanolamine KDO(2)-lipid (A); D-Galacturonate; Hexadecanoate (n-C16:0); Hexadecenoate (n-C16:1); Octadecanoate (n-C18:0); Octadecenoate (n-C18:1); Tetradecanoate (n-C14:0); Ethanolamine; Ethanol; H2; Fe2+; Enterochelin; Fe-enterobactin; D-Fructose; Sn-Glycero-3-phosphocholine; Sn-Glycero-3-phosphoethanolamine; Sn-Glycero-3-phospho-1-inositol; Glycerophosphoserine; Reduced glutathione; D-Gluconate; D-Glucuronate; Glycerol 3-phosphate; Glycine betaine; Glycolate; Glycerol; 4-Amino-4-deoxy-L-arabinose modified core oligosaccharide lipid A (G. metallireducens, variant 1); Oxidized glutathione; Hydrogen peroxide; Guanine; Hydrogen sulfide; Hexanesulfonate; L-Histidine; 4-Hydroxyphenylacetate; Hypoxanthine; Taurine; Isobutyrate; L-Isoleucine; Indole; KDO(2)-lipid IV(A); L-alanine-L-glutamate; L-Lactate; D-Mannose 1-phosphate; Molybdate; Methanesulfonate; NMN; Nitrite; N Ribosylnicotinamide C11H15N2O5; Nitrate; (O16 antigen)x4 core oligosaccharide lipid A; Octanoate (n-C8:0); Phenylacetic acid; Phthiocerol dimycocerosate A (Mtb); Propionate (n-C3:0); L-Prolinylglycine; Putrescine; P-methyltoluene; Pyruvate; Sulfate; Urate; L-Valine; Spermidine; D-Sorbitol; Sulfur; D-tartrate; Thiamin; Toluene; Tetradecenoate (n-C14:1).
Boundary reactions, cytosol, leaves the system: 2-Octaprenyl-6-hydroxyphenol; 5'-deoxyribose; Aminoacetaldehyde; Bis-molybdopterin guanine dinucleotide; Heme O; Lipoate (protein bound); Siroheme.